# Pantothenate and CoA biosynthesis - Qipengyuania profunda
KEGG pathway qpr00770
Organism: Qipengyuania profunda (Prokaryotes > Bacteria > Alphaproteobacteria > Qipengyuania)
The steps and any description are KEGG's general ones. This genome's genes are matched to them by orthology.
Class: Metabolism > Metabolism of cofactors and vitamins

## Coenzyme A biosynthesis, pantothenate => CoA (module M00120, complete in this genome)
Step 1: Pantothenate => D-4'-Phosphopantothenate. ATP + Pantothenate <=> ADP + D-4'-Phosphopantothenate (R03018, EC 2.7.1.33). Catalysed by type III pantothenate kinase: SD421_10415.
Step 2: D-4'-Phosphopantothenate => (R)-4'-Phosphopantothenoyl-L-cysteine. CTP + D-4'-Phosphopantothenate + L-Cysteine <=> CMP + Diphosphate + (R)-4'-Phosphopantothenoyl-L-cysteine (R04231, EC 6.3.2.5). Catalysed by phosphopantothenoylcysteine decarboxylase / phosphopantothenate---cysteine ligase: SD421_16000.
Step 3: (R)-4'-Phosphopantothenoyl-L-cysteine => Pantetheine 4'-phosphate. (R)-4'-Phosphopantothenoyl-L-cysteine <=> Pantetheine 4'-phosphate + CO2 (R03269, EC 4.1.1.36). Catalysed by phosphopantothenoylcysteine decarboxylase / phosphopantothenate---cysteine ligase: SD421_16000.
Step 4: Pantetheine 4'-phosphate <=> Dephospho-CoA. ATP + Pantetheine 4'-phosphate <=> Diphosphate + Dephospho-CoA (R03035, EC 2.7.7.3). Catalysed by pantetheine-phosphate adenylyltransferase: coaD (SD421_11390).
Step 5: Dephospho-CoA => CoA. ATP + Dephospho-CoA <=> ADP + CoA (R00130, EC 2.7.1.24). Catalysed by dephospho-CoA kinase: coaE (SD421_02545).

## Pantothenate biosynthesis, valine/L-aspartate => pantothenate (module M00119, partly present)
Step 1: L-Valine <=> 3-Methyl-2-oxobutanoic acid. L-Valine + 2-Oxoglutarate <=> 3-Methyl-2-oxobutanoic acid + L-Glutamate (R01214, EC 2.6.1.42). Catalysed by branched-chain amino acid aminotransferase: SD421_12145.
Step 2: 3-Methyl-2-oxobutanoic acid => 2-Dehydropantoate. 5,10-Methylenetetrahydrofolate + 3-Methyl-2-oxobutanoic acid + H2O <=> Tetrahydrofolate + 2-Dehydropantoate (R01226, EC 2.1.2.11). Catalysed by 3-methyl-2-oxobutanoate hydroxymethyltransferase: panB (SD421_11630).
Step 3: 2-Dehydropantoate <=> (R)-Pantoate. Reaction R02472. No gene is listed for this step.
Step 4: New starting compound: L-Aspartate => beta-Alanine. Reaction R00489. No gene is listed for this step.
Step 5: (R)-Pantoate + beta-Alanine => Pantothenate. ATP + (R)-Pantoate + beta-Alanine <=> AMP + Diphosphate + Pantothenate (R02473, EC 6.3.2.1). Catalysed by pantoate--beta-alanine ligase: panC (SD421_02000).

## Further reactions
  3-Aminopropanal => beta-Alanine. 3-Aminopropanal + NAD+ + H2O <=> beta-Alanine + NADH + H+ (R00904, EC 1.2.1.3). Catalysed by aldehyde dehydrogenase (NAD+): SD421_15795.
  Pantetheine 4'-phosphate <=> Dephospho-CoA. Dephospho-CoA + H2O <=> Pantetheine 4'-phosphate + AMP (R03036, EC 3.6.1.9). Catalysed by nucleoside triphosphate diphosphatase: mazG (SD421_10690).
  CoA + Apo-[acyl-carrier protein] => Acyl-carrier protein + Adenosine 3',5'-bisphosphate. CoA + Apo-[acyl-carrier protein] <=> Adenosine 3',5'-bisphosphate + Acyl-carrier protein (R01625, EC 2.7.8.7). Catalysed by holo-[acyl-carrier protein] synthase: acpS (SD421_13065).
  Pyruvate => (S)-2-Acetolactate. (S)-2-Acetolactate + CO2 <=> 2 Pyruvate (R00226, EC 2.2.1.6). Catalysed by acetolactate synthase I/II/III large subunit: SD421_01415, SD421_08135, ilvB (SD421_11445), SD421_12330; acetolactate synthase I/III small subunit: ilvN (SD421_11455).
  (S)-2-Acetolactate => (R)-2,3-Dihydroxy-3-methylbutanoate. (R)-2,3-Dihydroxy-3-methylbutanoate + NADP+ <=> (S)-2-Acetolactate + NADPH + H+ (R04439, EC 1.1.1.86). Catalysed by ketol-acid reductoisomerase: ilvC (SD421_11460).
  (R)-2,3-Dihydroxy-3-methylbutanoate => 3-Methyl-2-oxobutanoic acid. (R)-2,3-Dihydroxy-3-methylbutanoate <=> 3-Methyl-2-oxobutanoic acid + H2O (R04441, EC 4.2.1.9). Catalysed by dihydroxy-acid dehydratase: ilvD (SD421_10105).
  Pantetheine => Pantetheine 4'-phosphate. ATP + Pantetheine <=> ADP + Pantetheine 4'-phosphate (R02971, EC 2.7.1.33). Catalysed by type III pantothenate kinase: SD421_10415.
  N-((R)-Pantothenoyl)-L-cysteine => (R)-4'-Phosphopantothenoyl-L-cysteine. ATP + N-((R)-Pantothenoyl)-L-cysteine <=> ADP + (R)-4'-Phosphopantothenoyl-L-cysteine (R04391, EC 2.7.1.33). Catalysed by type III pantothenate kinase: SD421_10415.

## Compounds on the reference map, across all species
CoA; Pyruvate; L-Aspartate; Adenosine 3',5'-bisphosphate; L-Cysteine; beta-Alanine; Uracil; 3-Methyl-2-oxobutanoic acid; L-Valine; Acyl-carrier protein; 5,6-Dihydrouracil; (R)-Pantoate; Spermine; Pantetheine; Pantothenate; Dephospho-CoA; 2-Dehydropantoate; (R)-4-Dehydropantoate; (R)-3,3-Dimethylmalate; Pantetheine 4'-phosphate; 3-Ureidopropionate; D-4'-Phosphopantothenate; Apo-[acyl-carrier protein]; N-((R)-Pantothenoyl)-L-cysteine; (R)-2,3-Dihydroxy-3-methylbutanoate; (R)-4'-Phosphopantothenoyl-L-cysteine; 3-Aminopropanal; Pantothenol; (S)-2-Acetolactate; (R)-4-Phosphopantoate

## Modules complete in this genome
  Valine/isoleucine biosynthesis, pyruvate => valine / 2-oxobutanoate => isoleucine (M00019)
  Coenzyme A biosynthesis, pantothenate => CoA (M00120)

## Related pathways
  Glycolysis / Gluconeogenesis; Pyrimidine metabolism; Alanine, aspartate and glutamate metabolism; Cysteine and methionine metabolism; Arginine and proline metabolism; beta-Alanine metabolism; Propanoate metabolism
